Nitrate reduction (denitrification) in Marinobacter gudaonensis

Class: Nitrogen metabolism. Proteins placed by automatic annotation (unreviewed entries).

Sub-pathway: dinitrogen from nitrate
Step 4 of 4: nitrous-oxide reductase (EC 1.7.2.4). Genes: nosZ (SAMN04488073_1394, A0A1I6GRA9)
  N2 + 2 Fe(III)-[cytochrome c] + H2O = nitrous oxide + 2 Fe(II)-[cytochrome c] + 2 H(+) [RHEA:43108]
